Organism: Thiomonas intermedia ATCC 15466, genome GCF_002028405.1 (Betaproteobacteria); 3 of 4 orthologous groups of one pathway present.

- ProB, Glutamate 5-kinase (COG0263; EC 2.7.2.11): BVH73_RS05580 (WP_179947972.1, 374 aa)
- ProA, Gamma-glutamyl phosphate reductase (COG0014; EC 1.2.1.41): BVH73_RS07080 (WP_079417378.1, 430 aa)
- ProC, Pyrroline-5-carboxylate reductase (COG0345; EC 1.5.1.2): BVH73_RS05455 (WP_079416794.1, 285 aa)
Not found in this genome: OCDMu (COG2423)

Pathway or system: Proline biosynthesis.
